C-type lectin receptor signaling pathway - Platalea leucorodia (Eurasian spoonbill)
KEGG pathway plec04625
Organism: Platalea leucorodia (Eurasian spoonbill) (Eukaryotes > Animals > Birds > Pelecaniformes)
Genes are placed on KEGG's reference pathway by orthology. The organism may not use every step.
Only part of this genome's gene assignments is listed here.
Class: Organismal Systems > Immune system

C-type lectin receptors (CLRs) are a large superfamily of proteins characterized by the presence of one or more C-type lectin-like domains (CTLDs). CLRs function as pattern-recognition receptors (PRRs) for pathogen-derived ligands in dendric cells, macrophages, neutrophils, etc., such as Dectin-1 and Dectin-2 for recognition of fungi-derived B-glucan and high mannose-type carbohydrates. Upon ligand binding, CLRs stimulate intracellular signaling cascades that induce the production of inflammatory cytokines and chemokines, consequently triggering innate and adaptive immunity to pathogens.

Interactions and regulation (reference wiring, genes placed by orthology):
- RRAS2 activates RAF1.
- SYK indirectly activates MAP3K14 by phosphorylation.
- MAP3K14 activates CHUK by phosphorylation.
- D-myo-Inositol 1,4,5-trisphosphate activates ITPR1/ITPR2.
- Calcium cation activates CALM2 group (CALM2, CALM1, CALML4, LOC309589203).
- CALM2 group activates PPP3CB group (PPP3CB, PPP3CA, PPP3R1, LOC309601825, LOC309602276).
- PPP3CB group activates NFATC1 by dephosphorylation.
- NFATC1 induces expression of PTGS2.
- D-Mannose activates LOC309601230.
- PRKCD activates MAPK1.
- MAPK1 indirectly activates Hydrogen peroxide/Hydroxyl radical.
- LOC309594955 group (LOC309594955, LOC309599720, LOC309601811, LOC309602280) activates CHUK, MAPK11 group (MAPK11, MAPK12, MAPK14, MAPK13), MAPK8/MAPK10/MAPK9 and MAPK1.
- LOC309594955 group activates CHUK, MAPK11 group, MAPK8/MAPK10/MAPK9 and MAPK1.
- L-Fucose activates LOC309601230.
- ARHGEF12 activates RRAS2.
- RAF1 binds PLK3.
- Mycobacterial trehalose dimycolate activates LOC309590034.
- D-Mannose activates LOC309590034.
- LOC309594955 group activates CHUK.
- LOC309594955 group indirectly activates PIK3CA group (PIK3CA, PIK3CB, PIK3CD, PIK3R2, PIK3R1, LOC309590456, LOC309601995).
- MDM2 represses expression of IL12B/LOC309592500.
- LOC309594955 group activates CHUK.

Genes:
- PIK3CA (309594466): phosphatidylinositol-4,5-bisphosphate 3-kinase catalytic subunit alpha/beta/delta [K00922; EC 2.7.1.153]
- PIK3CB (309594651): phosphatidylinositol-4,5-bisphosphate 3-kinase catalytic subunit alpha/beta/delta [K00922; EC 2.7.1.153]
- PIK3CD (309598441): phosphatidylinositol-4,5-bisphosphate 3-kinase catalytic subunit alpha/beta/delta [K00922; EC 2.7.1.153]
- CALM2 (309587772): calmodulin [K02183]
- LOC309589203 (309589203): calmodulin [K02183]
- CALM1 (309593755): calmodulin [K02183]
- CALML4 (309595298): calmodulin [K02183]
- LOC309590456 (309590456): phosphoinositide-3-kinase regulatory subunit alpha/beta/delta [K02649]
- PIK3R2 (309599550): phosphoinositide-3-kinase regulatory subunit alpha/beta/delta [K02649]
- LOC309601995 (309601995): phosphoinositide-3-kinase regulatory subunit alpha/beta/delta [K02649]
- PIK3R1 (309602384): phosphoinositide-3-kinase regulatory subunit alpha/beta/delta [K02649]
- PPP3CB (309589997): serine/threonine-protein phosphatase 2B catalytic subunit [K04348; EC 3.1.3.16]
- PPP3CA (309592348): serine/threonine-protein phosphatase 2B catalytic subunit [K04348; EC 3.1.3.16]
- LOC309601825 (309601825): serine/threonine-protein phosphatase 2B catalytic subunit [K04348; EC 3.1.3.16]
- LOC309602276 (309602276): serine/threonine-protein phosphatase 2B catalytic subunit [K04348; EC 3.1.3.16]
- RAF1 (309595320): RAF proto-oncogene serine/threonine-protein kinase [K04366; EC 2.7.11.1]
- MAPK1 (309596697): mitogen-activated protein kinase 1/3 [K04371; EC 2.7.11.24]
- MAPK8 (309588898): mitogen-activated protein kinase 8/9/10 (c-Jun N-terminal kinase) [K04440; EC 2.7.11.24]
- MAPK10 (309592764): mitogen-activated protein kinase 8/9/10 (c-Jun N-terminal kinase) [K04440; EC 2.7.11.24]
- MAPK9 (309596011): mitogen-activated protein kinase 8/9/10 (c-Jun N-terminal kinase) [K04440; EC 2.7.11.24]
- MAPK11 (309589049): p38 MAP kinase [K04441; EC 2.7.11.24]
- MAPK12 (309589050): p38 MAP kinase [K04441; EC 2.7.11.24]
- MAPK14 (309599098): p38 MAP kinase [K04441; EC 2.7.11.24]
- MAPK13 (309599177): p38 MAP kinase [K04441; EC 2.7.11.24]
- NFATC1 (309592057): nuclear factor of activated T-cells, cytoplasmic 1 [K04446]
- MAP3K14 (309600021): mitogen-activated protein kinase kinase kinase 14 [K04466; EC 2.7.11.25]
- CHUK (309589123): inhibitor of nuclear factor kappa-B kinase subunit alpha [K04467; EC 2.7.11.10]
- LOC309601562 (309601562): interleukin 1 beta [K04519]
- LOC309602190 (309602190): interleukin 1 beta [K04519]
- ITPR1 (309594964): inositol 1,4,5-triphosphate receptor type 1 [K04958]
- ITPR2 (309590038): inositol 1,4,5-triphosphate receptor type 2 [K04959]
- IL6 (309588579): interleukin 6 [K05405]
- LOC309592500 (309592500): interleukin 12B [K05425]
- IL12B (309596003): interleukin 12B [K05425]
- SYK (309602724): spleen tyrosine kinase [K05855; EC 2.7.10.2]
- PRKCD (309595398): novel protein kinase C delta type [K06068; EC 2.7.11.13]
- PPP3R1 (309588526): serine/threonine-protein phosphatase 2B regulatory subunit [K06268]
- LOC309601230 (309601230): C-type lectin domain family 4 member L/M [K06563]
- MDM2 (309588669): E3 ubiquitin-protein ligase Mdm2 [K06643; EC 2.3.2.27]
- LOC309594955 (309594955): mucosa-associated lymphoid tissue lymphoma translocation protein 1 [K07369; EC 3.4.22.-]
- LOC309599720 (309599720): mucosa-associated lymphoid tissue lymphoma translocation protein 1 [K07369; EC 3.4.22.-]
- LOC309601811 (309601811): mucosa-associated lymphoid tissue lymphoma translocation protein 1 [K07369; EC 3.4.22.-]
- LOC309602280 (309602280): mucosa-associated lymphoid tissue lymphoma translocation protein 1 [K07369; EC 3.4.22.-]
- ARHGEF12 (309599391): Rho guanine nucleotide exchange factor 12 [K07532]
- RRAS2 (309592970): Ras-related protein R-Ras2 [K07830]
- PLK3 (309591778): polo-like kinase 3 [K08862; EC 2.7.11.21]
- LOC309590034 (309590034): C-type lectin domain family 4 member E [K10059]
- STAT1 (309591680): signal transducer and activator of transcription 1 [K11220]
- PTGS2 (309590689): prostaglandin-endoperoxide synthase 2 [K11987; EC 1.14.99.1]
- LOC309593992 (309593992): C-C motif chemokine 17 [K21083]
